Valine, leucine, and isoleucine metabolism in Enterobacter cloacae ERR2221117
Subsystem of AGORA2 Enterobacter cloacae ERR2221117, a genome-scale metabolic model of Enterobacter cloacae ERR2221117, version 2.01. It holds 26 reactions and 24 genes.

- (R)-2,3-Dihydroxy-3-methylpentanoate + NADP+ <=> (R)-3-Hydroxy-3-methyl-2-oxopentanoate + H+ + NADPH in the cytosol. (R)-2,3-Dihydroxy-3-methylpentanoate:NADP+ oxidoreductase (EC 1.1.1.86), encoded by ERR2221117.contigs.RAST.CDS.1394.
- (S)-2-Aceto-2-hydroxybutanoate <=> (R)-3-Hydroxy-3-methyl-2-oxopentanoate in the cytosol. (S)-2-Aceto-2-hydroxybutanoate isomerase (EC 1.1.1.86, 5.4.99.3), encoded by ERR2221117.contigs.RAST.CDS.1394.
- 2 isobutyryl-CoA(4-) + O2 => 2 2-Methylprop-2-enoyl-CoA + 2 H2O in the cytosol. acyl-CoA dehydrogenase (Isobutiryl-CoA) (EC 1.3.8.1), encoded by ERR2221117.contigs.RAST.CDS.2153.
- (R)-2,3-Dihydroxy-3-methylbutanoate => 3-methyl-2-oxobutanoate + H2O in the cytosol. dihydroxy-acid dehydratase (2,3-dihydroxy-3-methylbutanoate) (EC 4.2.1.9), encoded by ERR2221117.contigs.RAST.CDS.1397.
- 3-Carboxy-3-hydroxy-4-methylpentanoate + CoA + H+ <=> 3-methyl-2-oxobutanoate + Acetyl-CoA + H2O in the cytosol. 3-methyl-2-oxobutanoate synthase (EC 2.3.3.13, 4.1.3.12), encoded by ERR2221117.contigs.RAST.CDS.1333 or ERR2221117.contigs.RAST.CDS.894.
- 2-Oxoglutarate + L-valine <=> 3-methyl-2-oxobutanoate + L-glutamate in the cytosol. Valine Transaminase (EC 2.6.1.42, 2.6.1.6), encoded by ERR2221117.contigs.RAST.CDS.1398.
- Pyruvate + L-valine <=> 3-methyl-2-oxobutanoate + L-alanine in the cytosol. Valine-pyruvate aminotransferase, reversible (EC 2.6.1.66), encoded by ERR2221117.contigs.RAST.CDS.1361.
- 2-Oxoglutarate + L-isoleucine <=> 3-methyl-2-oxopentanoate + L-glutamate in the cytosol. Isoleucine Transaminase (EC 2.6.1.42), encoded by ERR2221117.contigs.RAST.CDS.1398.
- 3-methyl-2-oxopentanoate + CoA + NAD+ => 2-methylbutanoyl-CoA(4-) + CO2 + NADH in the cytosol. 2-oxoisovalerate dehydrogenase (acylating; 3-methyl-2-oxopentanoate) (EC 1.2.1.25), no gene assigned.
- 2 2-methylbutanoyl-CoA(4-) + O2 => 2 2-methylcrotonoyl-CoA(4-) + 2 H2O in the cytosol. (S)-2-methylbutanoyl-CoA:oxygen 2,3-oxidoreductase (EC 1.3.8.1), encoded by ERR2221117.contigs.RAST.CDS.2153.
- 2-Oxoglutarate + L-leucine <=> 4-methyl-2-oxopentanoate + L-glutamate in the cytosol. Leucine Transaminase (EC 2.6.1.42, 2.6.1.6, 2.6.1.67), encoded by ERR2221117.contigs.RAST.CDS.1398.
- 4-methyl-2-oxopentanoate + CoA + NAD+ <=> CO2 + Isovaleryl-CoA + NADH in the cytosol. 2-oxoisovalerate dehydrogenase (acylating; 4-methyl-2-oxopentaoate) (EC 1.2.1.25), no gene assigned.
- (R)-2,3-Dihydroxy-3-methylpentanoate => 3-methyl-2-oxopentanoate + H2O in the cytosol. Dihydroxy-acid dehydratase (2,3-dihydroxy-3-methylpentanoate) (EC 4.2.1.9), encoded by ERR2221117.contigs.RAST.CDS.1397.
- 3-hydroxy-2-methylpropanoate + NAD+ => 2-methyl-3-oxopropanoate + H+ + NADH in the cytosol. 3 hydroxyisobutyrate dehydrogenase (EC 1.1.1.31), encoded by ERR2221117.contigs.RAST.CDS.1347 or ERR2221117.contigs.RAST.CDS.2284.
- 3-Carboxy-2-hydroxy-4-methylpentanoate + NAD+ <=> 3-Carboxy-4-methyl-2-oxopentanoate + H+ + NADH in the cytosol. 3-isopropylmalate dehydrogenase (EC 1.1.1.85), encoded by ERR2221117.contigs.RAST.CDS.1334.
- 3-Carboxy-4-methyl-2-oxopentanoate + H+ => 4-methyl-2-oxopentanoate + CO2 in the cytosol. 2-Oxo-4-methyl-3-carboxypentanoate decarboxylation (EC 1.1.1.85), no gene assigned.
- 3-Carboxy-2-hydroxy-4-methylpentanoate <=> 2-Isopropylmaleate + H2O in the cytosol. 3-isopropylmalate dehydratase (EC 4.2.1.33), encoded by ERR2221117.contigs.RAST.CDS.1336 or ERR2221117.contigs.RAST.CDS.1335 or (ERR2221117.contigs.RAST.CDS.1336 and ERR2221117.contigs.RAST.CDS.1335).
- 2-Isopropylmaleate + H2O <=> 3-Carboxy-3-hydroxy-4-methylpentanoate in the cytosol. 2-isopropylmalate hydratase (EC 4.2.1.33), encoded by ERR2221117.contigs.RAST.CDS.1336 or ERR2221117.contigs.RAST.CDS.1335 or (ERR2221117.contigs.RAST.CDS.1336 and ERR2221117.contigs.RAST.CDS.1335).
- (R)-2,3-Dihydroxy-3-methylbutanoate + NADP+ <=> (S)-2-Acetolactate + H+ + NADPH in the cytosol. ketol-acid reductoisomerase (2,3-dihydroxy-3-methylbutanoate) (EC 1.1.1.86), encoded by ERR2221117.contigs.RAST.CDS.1394.
- (S)-2-Acetolactate + Thiamine diphosphate <=> Hydroxy ethyl Thiamin diphosphate + Pyruvate in the cytosol. 2-Acetolactate pyruvate-lyase (carboxylating) (EC 2.2.1.6), encoded by ((ERR2221117.contigs.RAST.CDS.1330 or ERR2221117.contigs.RAST.CDS.1400 or ERR2221117.contigs.RAST.CDS.3670) and (ERR2221117.contigs.RAST.CDS.3669 or ERR2221117.contigs.RAST.CDS.1329 or ERR2221117.contigs.RAST.CDS.1399)) or ERR2221117.contigs.RAST.CDS.2910.
- 2-Oxobutanoate + Hydroxy ethyl Thiamin diphosphate <=> (S)-2-Aceto-2-hydroxybutanoate + Thiamine diphosphate in the cytosol. (S)-2-Aceto-2-hydroxybutanoate pyruvate-lyase (carboxylating) (EC 2.2.1.6), encoded by (ERR2221117.contigs.RAST.CDS.3669 or ERR2221117.contigs.RAST.CDS.1329 or ERR2221117.contigs.RAST.CDS.1399) and (ERR2221117.contigs.RAST.CDS.1400 or ERR2221117.contigs.RAST.CDS.3670 or ERR2221117.contigs.RAST.CDS.1330).
- H+ + Pyruvate + Thiamine diphosphate => CO2 + Hydroxy ethyl Thiamin diphosphate in the cytosol. pyruvatethiamin diphosphate acetaldehydetransferase (EC 2.2.1.6), encoded by ERR2221117.contigs.RAST.CDS.2298 or ((ERR2221117.contigs.RAST.CDS.3670 or ERR2221117.contigs.RAST.CDS.1400 or ERR2221117.contigs.RAST.CDS.1330) and (ERR2221117.contigs.RAST.CDS.1399 or ERR2221117.contigs.RAST.CDS.3669 or ERR2221117.contigs.RAST.CDS.1329)) or ERR2221117.contigs.RAST.CDS.2910 or ERR2221117.contigs.RAST.CDS.1291.
- S-Acetyldihydrolipoamide + Thiamine diphosphate => Hydroxy ethyl Thiamin diphosphate + lipoamide in the cytosol. Lipoamide synthase (EC 1.2.4.1), encoded by ERR2221117.contigs.RAST.CDS.1291.
- (S)-2-Acetolactate <=> 2-Oxo-3-hydroxyisovalerate in the cytosol. (S)-2-Acetolactate isomerase (EC 5.4.99.3, 1.1.1.86), encoded by ERR2221117.contigs.RAST.CDS.1394.
- (R)-2,3-Dihydroxy-3-methylbutanoate + NADP+ <=> 2-Oxo-3-hydroxyisovalerate + H+ + NADPH in the cytosol. ketol-acid reductoisomerase (2,3-dihydroxy-3-methylbutanoate) (EC 1.1.1.86), encoded by ERR2221117.contigs.RAST.CDS.1394.
- 2-methylacetoacetyl-CoA(4-) + CoA => Acetyl-CoA + Propanoyl-CoA in the cytosol. 2-Methylacetyl-CoA thiolase (EC 2.3.1.16), encoded by ERR2221117.contigs.RAST.CDS.2661 or ERR2221117.contigs.RAST.CDS.1348 or ERR2221117.contigs.RAST.CDS.2285.

Genes: ERR2221117.contigs.RAST.CDS.1394, ERR2221117.contigs.RAST.CDS.1333, ERR2221117.contigs.RAST.CDS.894, ERR2221117.contigs.RAST.CDS.3669, ERR2221117.contigs.RAST.CDS.1329, ERR2221117.contigs.RAST.CDS.1399, ERR2221117.contigs.RAST.CDS.1400, ERR2221117.contigs.RAST.CDS.3670, ERR2221117.contigs.RAST.CDS.1330, ERR2221117.contigs.RAST.CDS.2298, ERR2221117.contigs.RAST.CDS.2910, ERR2221117.contigs.RAST.CDS.1291, ERR2221117.contigs.RAST.CDS.2153, ERR2221117.contigs.RAST.CDS.1397, ERR2221117.contigs.RAST.CDS.1347, ERR2221117.contigs.RAST.CDS.2284, ERR2221117.contigs.RAST.CDS.1398, ERR2221117.contigs.RAST.CDS.1334, ERR2221117.contigs.RAST.CDS.1336, ERR2221117.contigs.RAST.CDS.1335, ERR2221117.contigs.RAST.CDS.2661, ERR2221117.contigs.RAST.CDS.1348, ERR2221117.contigs.RAST.CDS.2285, ERR2221117.contigs.RAST.CDS.1361